Arginine biosynthesis in Ezakiella massiliensis Marseille-P2951T

Genome GCF_900120165.1 (Tissierellia); 2 of 12 orthologous groups present.

- ArgE, Acetylornithine deacetylase (COG0624; EC 3.5.1.16): BQ4440_RS01875 (WP_075573750.1, 464 aa)
  N(2)-acetyl-L-ornithine + H2O = L-ornithine + acetate
- ArgF, Ornithine carbamoyltransferase (COG0078; EC 2.1.3.3): BQ4440_RS00885 (WP_075573564.1, 330 aa)
  carbamoyl phosphate + L-ornithine = L-citrulline + phosphate + H(+)
Not found in this genome: ArgA (COG1246), ArgJ (COG1364), ArgB (COG0548), ArgC (COG0002), ArgD (COG0160), ArgD (COG4992), CarA (COG0505), CarB (COG0458), ArgG (COG0137), ArgH (COG0165)
